Xylene degradation - Williamsia herbipolensis
KEGG pathway whr00622
Organism: Williamsia herbipolensis (Prokaryotes > Bacteria > Actinomycetota > Williamsia)
The steps and any description are KEGG's general ones. This genome's genes are matched to them by orthology.
Class: Metabolism > Xenobiotics biodegradation and metabolism

Reactions:
* 2-Hydroxy-2,4-pentadienoate => 4-Hydroxy-2-oxopentanoate. 2-Hydroxy-2,4-pentadienoate + H2O <=> 4-Hydroxy-2-oxopentanoate (R02601, EC 4.2.1.80). Catalysed by 2-keto-4-pentenoate hydratase: OG579_17600.
* 4-Hydroxy-2-oxopentanoate => Pyruvate + Acetaldehyde. Acetaldehyde + Pyruvate <=> 4-Hydroxy-2-oxopentanoate (R00750, EC 4.1.3.39). Catalysed by 4-hydroxy 2-oxovalerate aldolase: dmpG (OG579_17610).
* Acetaldehyde <=> Acetyl-CoA. Acetaldehyde + CoA + NAD+ <=> Acetyl-CoA + NADH + H+ (R00228, EC 1.2.1.10). Catalysed by acetaldehyde dehydrogenase: OG579_17605.
* 2-Hydroxy-5-methyl-cis,cis-muconate <=> 2-Oxo-5-methyl-cis-muconate (R05389, EC 5.3.2.6). Catalysed by 4-oxalocrotonate tautomerase: OG579_03985.
